A KEGG organism pathway
Organism: Campylobacter ureolyticus (Prokaryotes > Bacteria > Campylobacterota > Campylobacter)
The steps and any description are KEGG's general ones. This genome's genes are matched to them by orthology.

Interactions and regulation (reference wiring, genes placed by orthology):
* Ammonia is linked to ureC (relation type not given).

Genes:
* ureC (CUREO_0016): urease, alpha subunit [K01428; EC 3.5.1.5]
* CUREO_0374: collagenase-like peptidase, U32 family [K08303; EC 3.4.-.-]

This pathway is Epithelial cell signaling in Helicobacter pylori infection - Campylobacter ureolyticus.
KEGG pathway cure05120
Class: Human Diseases > Infectious disease: bacterial
